Pathway: ABC transporters - Dietzia cinnamea
KEGG pathway dcd02010
Organism: Dietzia cinnamea (Prokaryotes > Bacteria > Actinomycetota > Dietzia)
Genes are placed on KEGG's reference pathway by orthology. The organism may not use every step.
Only part of this genome's gene assignments is listed here.
Class: Environmental Information Processing > Membrane transport

Interactions and regulation (reference wiring, genes placed by orthology)
  Orthophosphate is linked to the complex of pstA + pstC + pstS (relation type not given).
  Fe3+ is linked to the complex of VYL96_15715 [afuB] + VYL96_15710 [afuA] (relation type not given).
  Maltose/Maltodextrin is linked to ugpC (relation type not given).
  Galactose oligosaccharide/Cyclomaltodextrin/Maltodextrin is linked to ugpC (relation type not given).
  Melibiose/Raffinose/Isomaltotriose is linked to ugpC (relation type not given).
  Mannitol/D-Sorbitol is linked to ugpC (relation type not given).
  Urea is linked to the complex of urtE + urtD + urtC + urtB + urtA (relation type not given).
  Sucrose/Maltose/alpha,alpha-Trehalose is linked to ugpC (relation type not given).
  Cellobiose is linked to ugpC (relation type not given).
  alpha-1,5-L-Arabinobiose/alpha-1,5-L-Arabinotriose/alpha-1,5-L-Arabinotetraose is linked to ugpC (relation type not given).
  Chitobiose is linked to ugpC (relation type not given).
  Phospholipid is linked to the complex of VYL96_12065 [mlaF] + VYL96_03565 [mlaD] group (VYL96_03565 [mlaD], VYL96_03570 [mlaD], VYL96_12030 [mlaD], VYL96_12035 [mlaD]) (relation type not given).
  Manganese is linked to VYL96_04445 [mntB] (relation type not given).
  D-Glucose/D-Mannose is linked to ugpC (relation type not given).
  Biotin is linked to VYL96_06635 [bioY] (relation type not given).
  Biotin is linked to VYL96_06635 [bioY] (relation type not given).
  sn-Glycerol 3-phosphate is linked to ugpC (relation type not given).

Genes
  VYL96_15715: iron ABC transporter permease [K02011]
  VYL96_15710: ABC transporter substrate-binding protein [K02012]
  pstC (VYL96_03850): phosphate transport system permease protein [K02037]
  pstA (VYL96_03855): phosphate transport system permease protein [K02038]
  pstS (VYL96_03845): phosphate transport system substrate-binding protein [K02040]
  VYL96_12065: ATP-binding cassette domain-containing protein [K02065]
  VYL96_03565: MCE family protein [K02067]
  VYL96_03570: MCE family protein [K02067]
  VYL96_12030: MCE family protein [K02067]
  VYL96_12035: MCE family protein [K02067]
  VYL96_06635: biotin transporter BioY [K03523]
  ugpC (VYL96_14430): sn-glycerol 3-phosphate transport system ATP-binding protein [K05816; EC 7.6.2.10]
  ftsX (VYL96_05065): cell division transport system permease protein [K09811]
  ftsE (VYL96_05060): cell division transport system ATP-binding protein [K09812]
  ugpC (VYL96_16390): multiple sugar transport system ATP-binding protein [K10112; EC 7.5.2.-]
  VYL96_04445: metal ABC transporter permease [K11602]
  urtA (VYL96_13040): urea transport system substrate-binding protein [K11959]
  urtB (VYL96_13035): urea transport system permease protein [K11960]
  urtC (VYL96_13030): urea transport system permease protein [K11961]
  urtD (VYL96_13025): urea transport system ATP-binding protein [K11962]
  urtE (VYL96_13020): urea transport system ATP-binding protein [K11963]
  cydC (VYL96_00390): ATP-binding cassette, subfamily C, bacterial CydCD [K16014]
